Glutamine biosynthesis in Thermosulfuriphilus ammonigenes ST65

Genome GCF_011207455.1 (Thermodesulfobacteriota); 5 of 6 orthologous groups present.

- GlnA, Glutamine synthetase (COG0174; EC 6.3.1.2): G4V39_RS05535 (WP_166031980.1, 470 aa)
  L-glutamate + NH4(+) + ATP = L-glutamine + ADP + phosphate + H(+)
- GltB1, Glutamate synthase domain 1 (COG0067; EC 1.4.1.13): G4V39_RS11020 (WP_246169690.1, 399 aa)
  2 L-glutamate + NADP(+) = L-glutamine + 2-oxoglutarate + NADPH + H(+)
- GltB2, Glutamate synthase domain 2 (COG0069; EC 1.4.1.13): G4V39_RS11025 (WP_166032989.1, 513 aa)
  2 L-glutamate + NADP(+) = L-glutamine + 2-oxoglutarate + NADPH + H(+)
- GltB3, Glutamate synthase domain 3 (COG0070; EC 1.4.1.13): G4V39_RS11015 (WP_166032988.1, 245 aa)
  2 L-glutamate + NADP(+) = L-glutamine + 2-oxoglutarate + NADPH + H(+)
- GltD, NADPH-dependent glutamate synthase small chain (COG0493; EC 1.4.1.13): G4V39_RS00780 (WP_166031116.1, 1126 aa)
  2 L-glutamate + NADP(+) = L-glutamine + 2-oxoglutarate + NADPH + H(+)
Not found in this genome: GdhA (COG0334)
